Organism: Homo sapiens

Predicted complexes listed under this subunit:
SRSF10, [this subunit] [hu.MAP3]

Subunit: TRA2B